# Fluorobenzoate degradation - Sagittula stellata
KEGG pathway sstl00364
Organism: Sagittula stellata (Prokaryotes > Bacteria > Alphaproteobacteria > Sagittula)
Derived from the reference map by orthology, which does not show that the pathway is active here.
Only part of this genome's gene assignments is listed here.
Class: Metabolism > Xenobiotics biodegradation and metabolism

Reactions
* 3-Fluorocatechol => 2-Fluoro-cis,cis-muconate. 3-Fluorocatechol + Oxygen <=> 2-Fluoro-cis,cis-muconate (R08114, EC 1.13.11.1). Catalysed by catechol 1,2-dioxygenase: ABFK29_23830.
* 4-Fluorocatechol => 3-Fluoro-cis,cis-muconate. 4-Fluorocatechol + Oxygen <=> 3-Fluoro-cis,cis-muconate (R08115, EC 1.13.11.1). Catalysed by catechol 1,2-dioxygenase: ABFK29_23830.
